Organism: Fibrobacter succinogenes sub succinogenes S85, genome GCF_000024665.1 (Other_Bacteria); 21 of 21 orthologous groups of one pathway present.

- RpsA, Ribosomal protein S1 (COG0539): FISUC_RS03755 (WP_015731809.1, 590 aa)
- RpsB, Ribosomal protein S2 (COG0052): FISUC_RS04735 (WP_015731872.1, 246 aa)
- RpsC, Ribosomal protein S3 (COG0092): FISUC_RS07055 (WP_014546111.1, 219 aa)
- RpsD, Ribosomal protein S4 or related protein (COG0522): FISUC_RS01035 (WP_012820048.1, 201 aa)
- RpsE, Ribosomal protein S5 (COG0098): FISUC_RS07000 (WP_015732010.1, 160 aa)
- RpsF, Ribosomal protein S6 (COG0360): FISUC_RS02420 (WP_012820328.1, 123 aa)
- RpsG, Ribosomal protein S7 (COG0049): FISUC_RS06310 (WP_014545985.1, 158 aa)
- RpsH, Ribosomal protein S8 (COG0096): FISUC_RS07015 (WP_014546105.1, 131 aa)
- RpsI, Ribosomal protein S9 (COG0103): FISUC_RS04865 (WP_014545713.1, 134 aa)
- RpsJ, Ribosomal protein S10 (COG0051): FISUC_RS07090 (WP_014546117.1, 102 aa)
- RpsK, Ribosomal protein S11 (COG0100): FISUC_RS06970 (WP_041260428.1, 122 aa)
- RpsL, Ribosomal protein S12 (COG0048): FISUC_RS06315 (WP_015731968.1, 129 aa)
- RpsM, Ribosomal protein S13 (COG0099): FISUC_RS06975 (WP_014546096.1, 122 aa)
- RpsN, Ribosomal protein S14 (COG0199): FISUC_RS07020 (WP_014546106.1, 61 aa)
- RpsO, Ribosomal protein S15P/S13E (COG0184): FISUC_RS12015 (WP_014547011.1, 90 aa)
- RpsP, Ribosomal protein S16 (COG0228): FISUC_RS12110 (WP_014547029.1, 137 aa)
- RpsQ, Ribosomal protein S17 (COG0186): FISUC_RS07040 (WP_015732012.1, 84 aa)
- RpsR, Ribosomal protein S18 (COG0238): FISUC_RS02415 (WP_012820327.1, 83 aa)
- RpsS, Ribosomal protein S19 (COG0185): FISUC_RS07065 (WP_014546113.1, 93 aa)
- RpsT, Ribosomal protein S20 (COG0268): FISUC_RS01150 (WP_012820070.1, 86 aa)
- RpsU, Ribosomal protein S21 (COG0828): FISUC_RS09375 (WP_014546541.1, 69 aa)

Pathway or system: Ribosome 30S subunit.
